Organism: Populus trichocarpa. Proteins placed by automatic annotation (unreviewed entries).

Member: alpha-1,3-mannosyl-glycoprotein 2-beta-N-acetylglucosaminyltransferase (EC 2.4.1.101). Genes: POPTR_004G206900 (U5GK02), POPTR_009G168000 (A0A2K1Z930)
  N(4)-(alpha-D-Man-(1->3)-[alpha-D-Man-(1->3)-[alpha-D-Man-(1->6)]-alpha-D-Man-(1->6)]-beta-D-Man-(1->4)-beta-D-GlcNAc-(1->4)-beta-D-GlcNAc)-L-asparaginyl-[protein] (N-glucan mannose isomer 5A1,2) + UDP-N-acetyl-alpha-D-glucosamine = N(4)-{beta-D-GlcNAc-(1->2)-alpha-D-Man-(1->3)-[alpha-D-Man-(1->3)-[alpha-D-Man-(1->6)]-alpha-D-Man-(1->6)]-beta-D-Man-(1->4)-beta-D-GlcNAc-(1->4)-beta-D-GlcNAc}-L-asparaginyl-[protein] + UDP + H(+) [RHEA:11456]
Member: alpha-1,6-mannosyl-glycoprotein 2-beta-N-acetylglucosaminyltransferase (EC 2.4.1.143). Genes: POPTR_014G167200 (B9IAT6)
  an N(4)-{beta-D-GlcNAc-(1->2)-alpha-D-Man-(1->3)-[alpha-D-Man-(1->6)]-beta-D-Man-(1->4)-beta-D-GlcNAc-(1->4)-beta-D-GlcNAc}-L-asparaginyl-[protein] + UDP-N-acetyl-alpha-D-glucosamine = N(4)-{beta-D-GlcNAc-(1->2)-alpha-D-Man-(1->3)-[beta-D-GlcNAc-(1->2)-alpha-D-Man-(1->6)]-beta-D-Man-(1->4)-beta-D-GlcNAc-(1->4)-beta-D-GlcNAc}-L-asparaginyl-[protein] + UDP + H(+) [RHEA:12941]
Member: UDP-N-acetylglucosamine--dolichyl-phosphate N-acetylglucosaminephosphotransferase (EC 2.7.8.15). Genes: POPTR_006G045700 (B9H9H4), POPTR_016G042100 (B9IHW0)
  a di-trans,poly-cis-dolichyl phosphate + UDP-N-acetyl-alpha-D-glucosamine = an N-acetyl-alpha-D-glucosaminyl-diphospho-di-trans,poly-cis-dolichol + UMP [RHEA:13289]
Member: dolichyl-phosphate beta-D-mannosyltransferase (EC 2.4.1.83). Genes: POPTR_002G010300 (B9GQ13), POPTR_005G250900 (B9H5H4)
  a di-trans,poly-cis-dolichyl phosphate + GDP-alpha-D-mannose = a di-trans,poly-cis-dolichyl beta-D-mannosyl phosphate + GDP [RHEA:21184]
Member: dolichyl-diphosphooligosaccharide--protein glycotransferase (EC 2.4.99.18). Genes: POPTR_012G036300 (B9I4Z5), POPTR_018G086000 (B9ILS7), POPTR_015G028300 (A0A2K1XH48), POPTR_006G163632 (A0A3N7GLH9)
  a di-trans,poly-cis-dolichyl diphosphooligosaccharide + L-asparaginyl-[protein] = N(4)-(oligosaccharide-(1->4)-N-acetyl-beta-D-glucosaminyl-(1->4)-N-acetyl-beta-D-glucosaminyl)-L-asparaginyl-[protein] + a di-trans,poly-cis-dolichyl diphosphate + H(+) [RHEA:22980]
Member: GDP-Man:Man2GlcNAc2-PP-dolichol alpha-1,6-mannosyltransferase (EC 2.4.1.257); GDP-Man:Man1GlcNAc2-PP-dolichol alpha-1,3-mannosyltransferase (EC 2.4.1.132). Genes: POPTR_011G109000 (B9I1S8)
  an alpha-D-Man-(1->3)-beta-D-Man-(1->4)-beta-D-GlcNAc-(1->4)-alpha-D-GlcNAc-diphospho-di-trans,poly-cis-dolichol + GDP-alpha-D-mannose = an alpha-D-Man-(1->3)-[alpha-D-Man-(1->6)]-beta-D-Man-(1->4)-beta-D-GlcNAc-(1->4)-alpha-D-GlcNAc-diphospho-di-trans,poly-cis-dolichol + GDP + H(+) [RHEA:29519]
  a beta-D-Man-(1->4)-beta-D-GlcNAc-(1->4)-alpha-D-GlcNAc-diphospho-di-trans,poly-cis-dolichol + GDP-alpha-D-mannose = an alpha-D-Man-(1->3)-beta-D-Man-(1->4)-beta-D-GlcNAc-(1->4)-alpha-D-GlcNAc-diphospho-di-trans,poly-cis-dolichol + GDP + H(+) [RHEA:29515]
Member: GDP-Man:Man3GlcNAc2-PP-dolichol alpha-1,2-mannosyltransferase (EC 2.4.1.131). Genes: POPTR_012G095500 (A0A2K1YBD2)
  an alpha-D-Man-(1->3)-[alpha-D-Man-(1->6)]-beta-D-Man-(1->4)-beta-D-GlcNAc-(1->4)-alpha-D-GlcNAc-diphospho-di-trans,poly-cis-dolichol + 2 GDP-alpha-D-mannose = an alpha-D-Man-(1->2)-alpha-D-Man-(1->2)-alpha-D-Man-(1->3)-[alpha-D-Man-(1->6)]-beta-D-Man-(1->4)-beta-D-GlcNAc-(1->4)-alpha-D-GlcNAc-diphospho-di-trans,poly-cis-dolichol + 2 GDP + 2 H(+) [RHEA:29523]
Member: dolichyl-P-Man:Man7GlcNAc2-PP-dolichol alpha-1,6-mannosyltransferase (EC 2.4.1.260). Genes: POPTR_002G139200 (A0A3N7EIV3)
  an alpha-D-Man-(1->2)-alpha-D-Man-(1->2)-alpha-D-Man-(1->3)-[alpha-D-Man-(1->2)-alpha-D-Man-(1->3)-alpha-D-Man-(1->6)]-beta-D-Man-(1->4)-beta-D-GlcNAc-(1->4)-alpha-D-GlcNAc-diphospho-di-trans,poly-cis-dolichol + a di-trans,poly-cis-dolichyl beta-D-mannosyl phosphate = an alpha-D-Man-(1->2)-alpha-D-Man-(1->2)-alpha-D-Man-(1->3)-[alpha-D-Man-(1->2)-alpha-D-Man-(1->3)-[alpha-D-Man-(1->6)]-alpha-D-Man-(1->6)]-beta-D-Man-(1->4)-beta-D-GlcNAc-(1->4)-alpha-D-GlcNAc-diphospho-di-trans,poly-cis-dolichol + a di-trans,poly-cis-dolichyl phosphate + H(+) [RHEA:29535]
Member: ditrans,polycis-polyprenyl diphosphate synthase [(2E,6E)-farnesyl diphosphate specific] (EC 2.5.1.87). Genes: POPTR_004G152800 (U5GFK1)
  n isopentenyl diphosphate + (2E,6E)-farnesyl diphosphate = a di-trans,poly-cis-polyprenyl diphosphate + n diphosphate [RHEA:53008]
Other members. Genes: A9PAU8, A9PBJ2, A9PBT8, A9PFJ6, A9PFS9, A9PFX2, A9PHX6, A9PI69, POPTR_002G245800 (B9GQL3), POPTR_002G036600 (B9GRP4), POPTR_002G228900 (B9GTX3), POPTR_002G089800 (B9GUG8), POPTR_003G136000 (B9GX59), POPTR_004G100500 (B9H2Y9), POPTR_005G255000 (B9H5U9), POPTR_005G226100 (B9H8P2), POPTR_006G228900 (B9HDM8), POPTR_008G038700 (B9HLK4), POPTR_009G125200 (B9HRE9), POPTR_010G040400 (B9HU75), POPTR_010G168500 (B9HY00), POPTR_011G111700 (B9I1V4), POPTR_013G051400 (B9I5S5), POPTR_014G153700 (B9IAF8), POPTR_015G067600 (B9IEI4), POPTR_016G075700 (B9IIR8), POPTR_018G094000 (B9IM04), POPTR_019G025600 (B9IPG0), POPTR_001G138100 (B9MU62), POPTR_013G111200 (B9MW96), POPTR_001G392700 (B9N639), POPTR_019G067300 (U5FEW0), POPTR_006G161300 (U5G7M4), POPTR_005G127000 (U5GC96), POPTR_017G114100 (U5GCU1), POPTR_001G136800 (U5GUK1), POPTR_002G207300 (U7E2N0), POPTR_019G082200 (A0A2K1WRH3), POPTR_018G024500 (A0A2K1WUR5), POPTR_017G036900v4 (A0A2K1X2B0), POPTR_016G013300 (A0A2K1X932), POPTR_015G023700 (A0A2K1XGX0), POPTR_014G066850v4 (A0A2K1XQU5), POPTR_013G162400v4 (A0A2K1Y5Z1), POPTR_012G072400 (A0A2K1YA80), POPTR_011G004200 (A0A2K1YDV2), POPTR_011G110800 (A0A2K1YIJ9), POPTR_011G151400 (A0A2K1YKN2), POPTR_010G151600 (A0A2K1YUC9), POPTR_010G223500 (A0A2K1YYL2), POPTR_009G101500 (A0A2K1Z5P6), POPTR_009G113045v4 (A0A2K1Z690), POPTR_009G112900 (A0A2K1Z693), POPTR_007G014500 (A0A2K1ZMI3), POPTR_007G031000 (A0A2K1ZNH8), POPTR_007G131000 (A0A2K1ZTN9), POPTR_006G011300 (A0A2K1ZUZ9), POPTR_006G169500 (A0A2K2A3N7), POPTR_006G208900 (A0A2K2A5J6), POPTR_006G257200 (A0A2K2A8C6), POPTR_005G171400 (A0A2K2AHX9), POPTR_004G013900 (A0A2K2ANE9), POPTR_004G130100 (A0A2K2ATW5), POPTR_004G157900 (A0A2K2AVD4), POPTR_004G163600 (A0A2K2AVN5), POPTR_003G018900 (A0A2K2B054), POPTR_003G094600 (A0A2K2B4B2), POPTR_003G096800 (A0A2K2B4H2), POPTR_002G006600 (A0A2K2BBF6), POPTR_001G095400 (A0A2K2BV20), POPTR_001G392000 (A0A2K2CAS9), POPTR_001G450200 (A0A2K2CDG7), POPTR_003G095701 (A0A3N7ENA5), POPTR_006G163566 (A0A3N7F3A7), POPTR_018G053201 (A0A3N7G6E2), POPTR_008G086900 (A0A3N7GZ39)

Pathway: protein glycosylation (protein modification) in Populus trichocarpa.
